Lipoteichoic acid biosynthesis in Lactovum miscens

Class: Cell wall biogenesis. Proteins placed by automatic annotation (unreviewed entries).

Member: D-alanine--[D-alanyl-carrier protein] ligase (EC 6.2.1.54). Genes: dltA (HNQ37_001057, A0A841C6R9)
  holo-[D-alanyl-carrier protein] + D-alanine + ATP = D-alanyl-[D-alanyl-carrier protein] + AMP + diphosphate [RHEA:55132]
Other members. Genes: dltC (HNQ37_001055, A0A841C5T3), HNQ37_001056 (A0A841C744), HNQ37_001054 (A0A841C998)
